3,4-dihydroxybenzoate biosynthesis in Rhodococcus erythropolis PR4

Class: Aromatic compound metabolism. Proteins placed by automatic annotation (unreviewed entries).

Sub-pathway: 3,4-dihydroxybenzoate from 3-dehydroquinate
Step 2 of 2: 3-dehydroshikimate dehydratase (EC 4.2.1.118). Genes: RER_38070 (C1A1N0)
  3-dehydroshikimate = 3,4-dihydroxybenzoate + H2O [RHEA:24848]
